Organism: Mycolicibacterium sarraceniae. Proteins placed by automatic annotation (unreviewed entries).

Member: cytochrome-c oxidase (EC 7.1.1.9). Genes: ctaD (MSAR_00560, A0A7I7SK65)
  4 Fe(II)-[cytochrome c] + O2 + 8 H(+)(in) = 4 Fe(III)-[cytochrome c] + 2 H2O + 4 H(+)(out) [RHEA:11436]

Pathway: oxidative phosphorylation (energy metabolism) in Mycolicibacterium sarraceniae.
